Pathway: Cysteine and methionine metabolism - Pseudomonas tructae
KEGG pathway ptk00270
Organism: Pseudomonas tructae (Prokaryotes > Bacteria > other Gammaproteobacteria > Pseudomonas)
Derived from the reference map by orthology, which does not show that the pathway is active here.
Class: Metabolism > Amino acid metabolism

Cysteine and methionine are sulfur-containing amino acids. Cysteine is synthesized from serine through different pathways in different organism groups. In bacteria and plants, cysteine is converted from serine (via acetylserine) by transfer of hydrogen sulfide. In animals, methionine-derived homocysteine is used as sulfur source and its condensation product with serine (cystathionine) is converted to cysteine. Cysteine is metabolized to pyruvate in multiple routes. Methionine is an essential amino acid, which animals cannot synthesize. In bacteria and plants, methionine is synthesized from aspartate. S-Adenosylmethionine (SAM), synthesized from methionine and ATP, is a methyl group donor in many important transfer reactions including DNA methylation for regulation of gene expression. SAM may also be used to regenerate methionine in the methionine salvage pathway.

Cysteine biosynthesis, serine => cysteine (module M00021, complete in this genome):
Step 1: L-Serine <=> O-Acetyl-L-serine. L-Serine + Acetyl-CoA <=> O-Acetyl-L-serine + CoA (R00586, EC 2.3.1.30). Catalysed by serine O-acetyltransferase: EXN22_00215, cysE (EXN22_06035), EXN22_20345.
Step 2: O-Acetyl-L-serine + Hydrogen sulfide => L-Cysteine. O-Acetyl-L-serine + Hydrogen sulfide <=> L-Cysteine + Acetate (R00897, EC 2.5.1.47). Catalysed by cysteine synthase: cysK (EXN22_08310), EXN22_21350.

Cysteine biosynthesis, homocysteine + serine => cysteine (module M00338, complete in this genome):
Step 1: L-Serine + L-Homocysteine => L-Cystathionine. L-Serine + L-Homocysteine <=> L-Cystathionine + H2O (R01290, EC 4.2.1.22). Catalysed by cystathionine beta-synthase: EXN22_08140.
Step 2: L-Cystathionine <=> L-Cysteine. L-Cystathionine + H2O <=> L-Cysteine + Ammonia + 2-Oxobutanoate (R01001, EC 4.4.1.1). Catalysed by cystathionine gamma-lyase: EXN22_11070.

Methionine biosynthesis, aspartate => homoserine => methionine (module M00017, partly present):
Step 1: L-Aspartate => 4-Phospho-L-aspartate. ATP + L-Aspartate <=> ADP + 4-Phospho-L-aspartate (R00480, EC 2.7.2.4). Catalysed by aspartate kinase: EXN22_08930.
Step 2: 4-Phospho-L-aspartate => L-Aspartate 4-semialdehyde. L-Aspartate 4-semialdehyde + Orthophosphate + NADP+ <=> 4-Phospho-L-aspartate + NADPH + H+ (R02291, EC 1.2.1.11). Catalysed by aspartate-semialdehyde dehydrogenase: asd (EXN22_19615).
Step 3: L-Aspartate 4-semialdehyde <=> L-Homoserine. L-Homoserine + NAD+ <=> L-Aspartate 4-semialdehyde + NADH + H+ (R01773, EC 1.1.1.3). Catalysed by homoserine dehydrogenase: EXN22_07075. Alternatively: L-Homoserine + NADP+ <=> L-Aspartate 4-semialdehyde + NADPH + H+ (R01775, EC 1.1.1.3). Catalysed by homoserine dehydrogenase: EXN22_07075.
Step 4: L-Homoserine <=> O-Succinyl-L-homoserine. Succinyl-CoA + L-Homoserine <=> CoA + O-Succinyl-L-homoserine (R01777, EC 2.3.1.46). Catalysed by homoserine O-acetyltransferase/O-succinyltransferase: EXN22_02875.
Step 5: O-Succinyl-L-homoserine => L-Cystathionine. Reaction R03260. No gene is listed for this step.
Step 6: From the product of step 3: L-Homoserine => O-Phospho-L-homoserine. Reaction R01771. No gene is listed for this step.
Step 7: O-Phospho-L-homoserine => L-Cystathionine. Reaction R13363. No gene is listed for this step.
Step 8: L-Cystathionine => L-Homocysteine. Reaction R01286. No gene is listed for this step.
Step 9: L-Homocysteine => L-Methionine. 5-Methyltetrahydrofolate + L-Homocysteine <=> Tetrahydrofolate + L-Methionine (R00946, EC 2.1.1.13). Catalysed by 5-methyltetrahydrofolate--homocysteine methyltransferase: metH (EXN22_15365). Alternatively: 5-Methyltetrahydropteroyltri-L-glutamate + L-Homocysteine <=> Tetrahydropteroyltri-L-glutamate + L-Methionine (R04405, EC 2.1.1.14). Catalysed by 5-methyltetrahydropteroyltriglutamate--homocysteine methyltransferase: EXN22_11410, metE (EXN22_21665).

Methionine degradation (module M00035, partly present):
Step 1: L-Methionine => S-Adenosyl-L-methionine. Orthophosphate + Diphosphate + S-Adenosyl-L-methionine <=> ATP + L-Methionine + H2O (R00177, EC 2.5.1.6). Catalysed by S-adenosylmethionine synthetase: EXN22_03650.
Step 2: S-Adenosyl-L-methionine => S-Adenosyl-L-homocysteine. Reaction R04858. No gene is listed for this step.
Step 3: S-Adenosyl-L-homocysteine => L-Homocysteine. S-Adenosyl-L-homocysteine + H2O <=> Adenosine + L-Homocysteine (R00192, EC 3.13.2.1). Catalysed by adenosylhomocysteinase: EXN22_03595.
Step 4: L-Serine + L-Homocysteine => L-Cystathionine. Reaction R01290 (EXN22_08140), as in step 1 of module M00338.

Further reactions:
  5'-Methylthioadenosine => 5-Methylthio-D-ribose. 5'-Methylthioadenosine + H2O <=> Adenine + 5-Methylthio-D-ribose (R01401, EC 3.2.2.9). Catalysed by adenosylhomocysteine nucleosidase: EXN22_11490.
  5'-Methylthioadenosine => S-Methyl-5-thio-D-ribose 1-phosphate. 5'-Methylthioadenosine + Orthophosphate <=> Adenine + S-Methyl-5-thio-D-ribose 1-phosphate (R01402, EC 2.4.2.28). Catalysed by purine-nucleoside/S-methyl-5'-thioadenosine phosphorylase / adenosine deaminase: pgeF (EXN22_23500).
  S-Methyl-5-thio-D-ribose 1-phosphate <=> S-Methyl-5-thio-D-ribulose 1-phosphate (R04420, EC 5.3.1.23). Catalysed by methylthioribose-1-phosphate isomerase: mtnA (EXN22_20450).
  1,2-Dihydroxy-5-(methylthio)pent-1-en-3-one => 4-Methylthio-2-oxobutanoic acid. 1,2-Dihydroxy-5-(methylthio)pent-1-en-3-one + Oxygen <=> 4-Methylthio-2-oxobutanoic acid + Formate (R07364, EC 1.13.11.54). Catalysed by 1,2-dihydroxy-3-keto-5-methylthiopentene dioxygenase: EXN22_20220.
  4-Methylthio-2-oxobutanoic acid => L-Methionine. 4-Methylthio-2-oxobutanoic acid + L-Glutamate <=> L-Methionine + 2-Oxoglutarate (R07396, EC 2.6.1.57). Catalysed by aromatic-amino-acid transaminase: EXN22_15130, EXN22_19715.
  S-Adenosyl-L-homocysteine => S-Ribosyl-L-homocysteine. S-Adenosyl-L-homocysteine + H2O <=> S-Ribosyl-L-homocysteine + Adenine (R00194, EC 3.2.2.9). Catalysed by adenosylhomocysteine nucleosidase: EXN22_11490.
  L-Methionine => Methanethiol. L-Methionine + H2O <=> Methanethiol + Ammonia + 2-Oxobutanoate (R00654, EC 4.4.1.11). Catalysed by methionine-gamma-lyase: EXN22_22805.
  Methanethiol => L-Methionine. O-Acetyl-L-homoserine + Methanethiol <=> L-Methionine + Acetate (R00651, EC 2.5.1.49). Catalysed by O-acetylhomoserine (thiol)-lyase: EXN22_16440.
  5'-Methylthioadenosine => 5'-S-Methyl-5'-thioinosine. 5'-Methylthioadenosine + H2O <=> 5'-S-Methyl-5'-thioinosine + Ammonia (R09660, EC 3.5.4.31). Catalysed by 5-methylthioadenosine/S-adenosylhomocysteine deaminase: EXN22_20455.
  1,2-Dihydroxy-5-(methylthio)pent-1-en-3-one => 3-(Methylthio)propanoate. 1,2-Dihydroxy-5-(methylthio)pent-1-en-3-one + Oxygen <=> 3-(Methylthio)propanoate + Formate + CO (R07363, EC 1.13.11.53). Catalysed by 1,2-dihydroxy-3-keto-5-methylthiopentene dioxygenase: EXN22_20220.
  S-Inosyl-L-homocysteine => S-Adenosyl-L-homocysteine. S-Adenosyl-L-homocysteine + H2O <=> S-Inosyl-L-homocysteine + Ammonia (R00193, EC 3.5.4.28). Catalysed by 5-methylthioadenosine/S-adenosylhomocysteine deaminase: EXN22_20455.
  L-Homoserine => O-Acetyl-L-homoserine. Acetyl-CoA + L-Homoserine <=> CoA + O-Acetyl-L-homoserine (R01776, EC 2.3.1.31). Catalysed by homoserine O-acetyltransferase/O-succinyltransferase: EXN22_02875.
  O-Acetyl-L-homoserine => L-Homocysteine. O-Acetyl-L-homoserine + Hydrogen sulfide <=> L-Homocysteine + Acetate (R01287, EC 2.5.1.49). Catalysed by O-acetylhomoserine (thiol)-lyase: EXN22_16440.
  O-Acetyl-L-homoserine => L-Homocysteine. O-Acetyl-L-homoserine + Thiosulfate + Thioredoxin + H+ <=> L-Homocysteine + Sulfite + Thioredoxin disulfide + Acetate (R02026). Catalysed by O-acetylhomoserine (thiol)-lyase: EXN22_16440.
  2-Oxobutanoate <=> (S)-2-Aminobutanoate. (S)-2-Aminobutanoate + 2-Oxoglutarate <=> 2-Oxobutanoate + L-Glutamate (R10991, EC 2.6.1.42). Catalysed by branched-chain amino acid aminotransferase: EXN22_18320.
  (S)-2-Aminobutanoate => gamma-L-Glutamyl-L-2-aminobutyrate. ATP + L-Glutamate + (S)-2-Aminobutanoate <=> ADP + Orthophosphate + gamma-L-Glutamyl-L-2-aminobutyrate (R10993, EC 6.3.2.2). Catalysed by glutamate---cysteine ligase: EXN22_00140.
  gamma-L-Glutamyl-L-2-aminobutyrate => Ophthalmate. ATP + gamma-L-Glutamyl-L-2-aminobutyrate + Glycine <=> ADP + Orthophosphate + Ophthalmate (R10994, EC 6.3.2.3). Catalysed by glutathione synthase: EXN22_03515.
  O-Succinyl-L-homoserine => L-Homocysteine. O-Succinyl-L-homoserine + Hydrogen sulfide <=> L-Homocysteine + Succinate (R01288, EC 2.5.1.-). Catalysed by O-succinylhomoserine sulfhydrylase: EXN22_19565.
  L-Cysteine <=> Pyruvate. L-Cysteine + H2O <=> Hydrogen sulfide + Pyruvate + Ammonia (R00782, EC 4.4.1.1). Catalysed by cystathionine gamma-lyase: EXN22_11070.
  3-Sulfino-L-alanine => 3-Sulfinylpyruvate. 3-Sulfino-L-alanine + 2-Oxoglutarate <=> 3-Sulfinylpyruvate + L-Glutamate (R02619, EC 2.6.1.1). Catalysed by aspartate aminotransferase: EXN22_08830.
  Mercaptopyruvate => Pyruvate. Mercaptopyruvate + Thioredoxin <=> Hydrogen sulfide + Pyruvate + Thioredoxin disulfide (R03105, EC 2.8.1.2). Catalysed by thiosulfate/3-mercaptopyruvate sulfurtransferase: EXN22_02775, EXN22_03930.
  L-Cysteine <=> Mercaptopyruvate. L-Cysteine + 2-Oxoglutarate <=> Mercaptopyruvate + Glutamate (R00896, EC 2.6.1.1). Catalysed by aspartate aminotransferase: EXN22_08830.
  L-Cysteate <=> 3-Sulfopyruvate. L-Cysteate + 2-Oxoglutarate <=> 3-Sulfopyruvate + L-Glutamate (R02433, EC 2.6.1.1). Catalysed by aspartate aminotransferase: EXN22_08830.
  L-Cystine => Thiocysteine. L-Cystine + H2O <=> Pyruvate + Ammonia + Thiocysteine (R02408, EC 4.4.1.1). Catalysed by cystathionine gamma-lyase: EXN22_11070.
  L-Serine => Dehydroalanine. L-Serine <=> Dehydroalanine + H2O (R00590, EC 4.3.1.17). Catalysed by L-serine dehydratase: EXN22_25785, EXN22_06610, EXN22_14945; L-serine/L-threonine ammonia-lyase: EXN22_14240.
  O-Phospho-L-serine <=> 3-Phosphonooxypyruvate. O-Phospho-L-serine + 2-Oxoglutarate <=> 3-Phosphonooxypyruvate + L-Glutamate (R04173, EC 2.6.1.52). Catalysed by phosphoserine aminotransferase: serC (EXN22_20440).
  3-Phosphonooxypyruvate <=> 3-Phospho-D-glycerate. 3-Phospho-D-glycerate + NAD+ <=> 3-Phosphonooxypyruvate + NADH + H+ (R01513, EC 1.1.1.95). Catalysed by D-3-phosphoglycerate dehydrogenase / 2-oxoglutarate reductase: EXN22_02555.
  O-Phospho-L-serine => L-Cysteine. O-Phospho-L-serine + Hydrogen sulfide <=> L-Cysteine + Orthophosphate (R07274, EC 2.5.1.47). Catalysed by cysteine synthase: cysK, EXN22_21350.
  1-Aminocyclopropane-1-carboxylate => 2-Oxobutanoate. 1-Aminocyclopropane-1-carboxylate + H2O <=> 2-Oxobutanoate + Ammonia (R00997, EC 3.5.99.7). Catalysed by 1-aminocyclopropane-1-carboxylate deaminase: EXN22_19505.
  O-Acetyl-L-serine => S-Sulfo-L-cysteine. O-Acetyl-L-serine + Thiosulfate <=> S-Sulfo-L-cysteine + Acetate (R03132, EC 2.5.1.144). Catalysed by S-sulfo-L-cysteine synthase (O-acetyl-L-serine-dependent): cysM (EXN22_20970).
  L-Methionine S-oxide => L-Methionine. L-Methionine + Thioredoxin disulfide + H2O <=> L-Methionine S-oxide + Thioredoxin (R02025, EC 1.8.4.14). Catalysed by L-methionine (R)-S-oxide reductase: EXN22_19950.
  (2R)-3-Sulfolactate <=> 3-Sulfopyruvate. (2R)-3-Sulfolactate + NAD+ <=> 3-Sulfopyruvate + NADH + H+ (R07136, EC 1.1.1.37). Catalysed by malate dehydrogenase: EXN22_13150.

Compounds on the reference map, across all species:
S-Adenosyl-L-methionine; S-Adenosyl-L-homocysteine; Pyruvate; L-Alanine; L-Aspartate; Glutathione; Sulfate; L-Serine; L-Methionine; Sulfite; L-Cysteine; 2-Oxobutanoate; L-Homocysteine; 5'-Methylthioadenosine; 3-Phospho-D-glycerate; L-Homoserine; Hydrogen sulfide; Methanethiol; L-Aspartate 4-semialdehyde; L-Cystine; L-Cysteate; 3-Sulfino-L-alanine; D-Cysteine; Mercaptopyruvate; O-Acetyl-L-serine; O-Phospho-L-serine; O-Acetyl-L-homoserine; O-Succinyl-L-homoserine; S-Adenosylmethioninamine; 4-Methylthio-2-oxobutanoic acid; 1-Aminocyclopropane-1-carboxylate; L-Homocystine; Thiocysteine; Dehydroalanine; L-Cystathionine; (S)-2-Aminobutanoate; L-Methionine S-oxide; 4-Phospho-L-aspartate; 5-Methylthio-D-ribose; N-Formylmethionine; 3-Phosphonooxypyruvate; S-Inosyl-L-homocysteine; S-Ribosyl-L-homocysteine; S-Methyl-5-thio-D-ribose 1-phosphate; S-Methyl-5-thio-D-ribulose 1-phosphate; Nicotianamine; Aminoacyl-L-methionine; S-Glutathionyl-L-cysteine; 3-Sulfinylpyruvate; 3-Sulfopyruvate; 3-Mercaptolactate; S-Sulfo-L-cysteine; Ethylene; 3-(Methylthio)propanoate; Sulfur dioxide; 1-Deoxy-D-xylulose 5-phosphate; HSO3-; (S)-3-Sulfolactate; (2R)-3-Sulfolactate; 1,2-Dihydroxy-5-(methylthio)pent-1-en-3-one; 2,3-Diketo-5-methylthiopentyl-1-phosphate; 2-Hydroxy-3-keto-5-methylthiopentenyl-1-phosphate; N-Acyl-L-homoserine lactone; 5'-S-Methyl-5'-thioinosine; gamma-L-Glutamyl-L-2-aminobutyrate; Ophthalmate; S-Methyl-1-thio-D-xylulose 5-phosphate

Modules complete in this genome:
  Cysteine biosynthesis, serine => cysteine (M00021)
  Cysteine biosynthesis, homocysteine + serine => cysteine (M00338)

Related pathways:
  Glycolysis / Gluconeogenesis; Alanine, aspartate and glutamate metabolism; Glycine, serine and threonine metabolism; Valine, leucine and isoleucine biosynthesis; Taurine and hypotaurine metabolism; Glutathione metabolism; Pyruvate metabolism; Propanoate metabolism; Pantothenate and CoA biosynthesis; Terpenoid backbone biosynthesis; Sulfur metabolism
